A KEGG organism pathway
Organism: Borreliella japonica (Prokaryotes > Bacteria > Spirochaetota > Borreliella)
Projected from a reference pathway through KEGG orthologs, so not all of it need apply to this organism.

[Genes]
secY (QIA21_03095): preprotein translocase subunit SecY [K03076]
secE (QIA21_02540): preprotein translocase subunit SecE [K03073]
secG (QIA21_00875): preprotein translocase subunit SecG [K03075]
secD (QIA21_03890): protein translocase subunit SecD [K03072]
secF (QIA21_03895): protein translocase subunit SecF [K03074]
yajC (QIA21_03885): preprotein translocase subunit YajC [K03210]
yidC (QIA21_02795): membrane protein insertase YidC [K03217]
secA (QIA21_01355): preprotein translocase subunit SecA [K03070; EC 7.4.2.8]
ffh (QIA21_04100): signal recognition particle protein [K03106; EC 3.6.5.4]
ffs (QIA21_02910): signal recognition particle sRNA small type [K01983]
ftsY (QIA21_00985): signal recognition particle-docking protein FtsY [K03110]
lepB (QIA21_00765): signal peptidase I [K03100; EC 3.4.21.89]
lepB (QIA21_00770): signal peptidase I [K03100; EC 3.4.21.89]
lepB (QIA21_01910): signal peptidase I [K03100; EC 3.4.21.89]
lspA (QIA21_02955): signal peptidase II [K03101; EC 3.4.23.36]

Name of this pathway: Protein export - Borreliella japonica
KEGG pathway bjo03060
Class: Genetic Information Processing > Folding, sorting and degradation
